Vesicle trafficking > post-Golgi trafficking > clathrin coated vesicle (CCV) machinery > TPLATE cargo co-adaptor complex > component EH
Glycine max, MapMan bin assignment (PLAZA 5.0)

Identifier: 22.3.1.7.7
Parent bin: Vesicle trafficking > post-Golgi trafficking > clathrin coated vesicle (CCV) machinery > TPLATE cargo co-adaptor complex

Genes assigned to this bin (4):
LOC100784075, LOC100818930, LOC100793159, LOC100794495
